Organism: Oryza sativa ssp. japonica
Source: MapMan bin assignment (PLAZA 5.0)

Genes assigned to this bin (1):
- LOC4341063 (protein BOLA4, chloroplastic/mitochondrial)

MapMan bin: Coenzyme metabolism > iron-sulfur cluster assembly machinery > plastidial SUF system > transfer phase > redox-dependent regulator (BolA4)
Identifier: 7.11.1.2.5
Parent bin: Coenzyme metabolism > iron-sulfur cluster assembly machinery > plastidial SUF system > transfer phase
